Organism: Candidatus Pantoea soli. Proteins placed by automatic annotation (unreviewed entries).

Sub-pathway: 4-amino-4-deoxy-alpha-L-arabinose undecaprenyl phosphate from UDP-4-deoxy-4-formamido-beta-L-arabinose and undecaprenyl phosphate
Step 1 of 2: undecaprenyl-phosphate 4-deoxy-4-formamido-L-arabinose transferase (EC 2.4.2.53). Genes: arnC (D8B20_18355, A0A518XI75), arnC (D8B20_20980, A0A518XJP4)
  UDP-4-deoxy-4-formamido-beta-L-arabinose + di-trans,octa-cis-undecaprenyl phosphate = 4-deoxy-4-formamido-alpha-L-arabinopyranosyl di-trans,octa-cis-undecaprenyl phosphate + UDP [RHEA:27722]
Step 2 of 2: 4-deoxy-4-formamido-L-arabinose-phosphoundecaprenol deformylase (EC 3.5.1.n3). Genes: arnD (D8B20_18365, A0A518XI73), arnD (D8B20_20970, A0A518XJM7)
  4-deoxy-4-formamido-alpha-L-arabinopyranosyl di-trans,octa-cis-undecaprenyl phosphate + H2O = 4-amino-4-deoxy-alpha-L-arabinopyranosyl di-trans,octa-cis-undecaprenyl phosphate + formate [RHEA:27734]

Pathway: 4-amino-4-deoxy-alpha-L-arabinose undecaprenyl phosphate biosynthesis (glycolipid biosynthesis) in Candidatus Pantoea soli.
